Beta-alanine biosynthesis III

Organism: Solanum tuberosum
Source: Plant Reactome R-STU-1119297; GO: beta-alanine biosynthetic process (GO:0019483)

Inferred computationally, by protein orthology, from the curated rice pathway; names of forms and residue numbers follow that pathway's proteins.

Part of: Amino acid biosynthesis

Steps (the source gives no order):

Step 1. Formation of Beta-alanine from ureidopropionate
Equation: H2O + UPROP => NH3 + CO2 + b-Ala
Location: cytosol
Catalyst: LOC102603227, beta-ureidopropionase activity (EC 3.5.1.6)
Where:
  UPROP = N-carbamoyl-beta-alaninate
  b-Ala = beta-alanine zwitterion
Leads on, in another pathway, to: Beta-alanine betaine biosynthesis

Step 2. Conversion of uracil to dihydrouracil
Equation: NADPH + Ura => 5,6-Dihydrouracil + NADP+
Location: plastid stroma
Catalyst: LOC102599024, dihydropyrimidine dehydrogenase (NADP+) activity (EC 1.3.1.2)
Where:
  Ura = uracil

Participating genes (2): LOC102599024, LOC102603227